MapMan bin: Protein translocation > nucleus > nucleocytoplasmic transport > nuclear pore complex (NPC) > outer ring
Species: Oryza sativa ssp. indica
Database: MapMan bin assignment (PLAZA 5.0)
Identifier: 23.5.1.1.1
Parent bin: Protein translocation > nucleus > nucleocytoplasmic transport > nuclear pore complex (NPC)
Child terms with annotated genes: Protein translocation > nucleus > nucleocytoplasmic transport > nuclear pore complex (NPC) > outer ring > scaffold nucleoporin (NUP160) (1); Protein translocation > nucleus > nucleocytoplasmic transport > nuclear pore complex (NPC) > outer ring > scaffold nucleoporin (ELYS) (1); Protein translocation > nucleus > nucleocytoplasmic transport > nuclear pore complex (NPC) > outer ring > scaffold nucleoporin (NUP107) (1); Protein translocation > nucleus > nucleocytoplasmic transport > nuclear pore complex (NPC) > outer ring > scaffold nucleoporin (NUP133) (1); Protein translocation > nucleus > nucleocytoplasmic transport > nuclear pore complex (NPC) > outer ring > scaffold nucleoporin (NUP96/MOS3) (1); Protein translocation > nucleus > nucleocytoplasmic transport > nuclear pore complex (NPC) > outer ring > scaffold nucleoporin (NUP75/85) (1); Protein translocation > nucleus > nucleocytoplasmic transport > nuclear pore complex (NPC) > outer ring > scaffold nucleoporin (NUP43) (1); Protein translocation > nucleus > nucleocytoplasmic transport > nuclear pore complex (NPC) > outer ring > scaffold nucleoporin (SEH1) (1); Protein translocation > nucleus > nucleocytoplasmic transport > nuclear pore complex (NPC) > outer ring > scaffold nucleoporin (ALADIN) (2); Protein translocation > nucleus > nucleocytoplasmic transport > nuclear pore complex (NPC) > outer ring > scaffold nucleoporin (RAE1) (2)

Protein translocation > nucleus > nucleocytoplasmic transport > nuclear pore complex (NPC) > outer ring > scaffold nucleoporin (NUP160) (1):
- OsR498G0202950300.01

Protein translocation > nucleus > nucleocytoplasmic transport > nuclear pore complex (NPC) > outer ring > scaffold nucleoporin (ELYS) (1):
- OsR498G0307008600.01

Protein translocation > nucleus > nucleocytoplasmic transport > nuclear pore complex (NPC) > outer ring > scaffold nucleoporin (NUP107) (1):
OsR498G1120626700.01

Protein translocation > nucleus > nucleocytoplasmic transport > nuclear pore complex (NPC) > outer ring > scaffold nucleoporin (NUP133) (1):
OsR498G0305487700.01

Protein translocation > nucleus > nucleocytoplasmic transport > nuclear pore complex (NPC) > outer ring > scaffold nucleoporin (NUP96/MOS3) (1):
OsR498G0305306100.01

Protein translocation > nucleus > nucleocytoplasmic transport > nuclear pore complex (NPC) > outer ring > scaffold nucleoporin (NUP75/85) (1):
- OsR498G0101984100.01

Protein translocation > nucleus > nucleocytoplasmic transport > nuclear pore complex (NPC) > outer ring > scaffold nucleoporin (NUP43) (1):
- OsR498G0815585300.01

Protein translocation > nucleus > nucleocytoplasmic transport > nuclear pore complex (NPC) > outer ring > scaffold nucleoporin (SEH1) (1):
- OsR498G0101558200.01

Protein translocation > nucleus > nucleocytoplasmic transport > nuclear pore complex (NPC) > outer ring > scaffold nucleoporin (ALADIN) (2):
OsR498G1220875600.01, OsR498G1119370400.01

Protein translocation > nucleus > nucleocytoplasmic transport > nuclear pore complex (NPC) > outer ring > scaffold nucleoporin (RAE1) (2):
- OsR498G0101603500.01
- OsR498G0815303600.01
